AGORA2 Alloiococcus otitis ATCC 51267, a genome-scale metabolic model of Alloiococcus otitis ATCC 51267: subsystems with one or two reactions

Carbon fixation pathways in prokaryotes
- 3-hydroxypropanoyl-CoA(4-) ⇌ H2O + acryloyl-CoA(4-) in the cytosol. 3-Hydroxypropionyl-CoA hydro-lyase, encoded by HMPREF9698_RS00385.

Aminobenzoate degradation
- 4-nitrophenyl phosphate(2-) + H2O → H+ + phosphate + 4-Hydroxynitrobenzene, p-Nitrophenol in the cytosol. 4-Nitrophenyl phosphate phosphohydrolase (EC 3.1.3.1, 3.1.3.2, 3.1.3.41), encoded by HMPREF9698_RS08620.

Tryptophan metabolism
- 2 Acetyl-CoA ⇌ Acetoacetyl-CoA + CoA in the cytosol. Acetyl Coenzyme A C-Acetyltransferase (EC 2.3.1.9), encoded by (HMPREF9698_RS05880 or HMPREF9698_RS05900) or (HMPREF9698_RS05880 or HMPREF9698_RS05900).
- H+ + L-tryptophan → CO2 + Tryptamine in the cytosol. L-Tryptophan Decarboxy-Lyase (EC 4.1.1.28), encoded by HMPREF9698_RS07170.

Drug metabolism
- Gemcitabine + H2O + H+ → 2,2-Difluorodeoxyuridine + Ammonium in the cytosol. Cytidine Deaminase (Gemcitabine), encoded by 883081.3.373.peg.

Glyoxylate and dicarboxylate metabolism
- Formate + NAD+ → CO2 + NADH in the cytosol. Formate Dehydrogenase (EC 1.2.1.2), encoded by HMPREF9698_RS06895.
- glyoxylate + H2O + NAD+ → 2 H+ + NADH + oxalate(2-) in the cytosol. Glyoxylate Oxidase, encoded by HMPREF9698_RS06475.

Glutamate metabolism
- D-Glutamate ⇌ L-glutamate in the cytosol. glutamate racemase (EC 5.1.1.3), encoded by HMPREF9698_RS07075.
- L-glutamate + H2O + NADP+ ⇌ 2-Oxoglutarate + H+ + NADPH + Ammonium in the cytosol. glutamate dehydrogenase (NADP) (EC 1.4.1.4), encoded by HMPREF9698_RS00725.

tRNA Charging
- ATP + L-glutamate + tRNA (Glu) → AMP + L-Glutamyl-tRNA(Glu) + Diphosphate in the cytosol. Glutamyl-tRNA synthetase (EC 6.1.1.17), encoded by HMPREF9698_RS07810.

Tetrahydrobiopterin metabolism
- GTP + H2O → 7,8-dihydroneopterin 3-triphosphate(4-) + Formate + H+ in the cytosol. GTP Cyclohydrolase I (EC 3.5.4.16), encoded by HMPREF9698_RS07820.

Sulfur metabolism
- H2O + L-homocysteine ⇌ 2-Oxobutanoate + Hydrogen sulfide + Ammonium in the cytosol. L-Homocysteine hydrogen-sulfide-lyase (deaminating) (EC 4.4.1.2), no gene assigned.
- H+ + NADPH + Oxidized thioredoxin ⇌ NADP+ + Reduced thioredoxin in the cytosol. Thioredoxin reductase (EC 1.8.1.9), encoded by HMPREF9698_RS04825 or HMPREF9698_RS06625.

Oxidative phosphorylation
- H2O + Diphosphate → H+ + 2 phosphate in the cytosol. Inorganic Diphosphatase (EC 3.6.1.1), encoded by HMPREF9698_RS02185.

Plant polysaccharide degradation
- H2O + Raffinose → D-Fructose + Melibiose in the cytosol. raffinose hydrolyzing enzyme (EC 3.2.1.26), encoded by HMPREF9698_RS02355.

Lipoate metabolism
- ATP + Lipoate ⇌ lipoyl-AMP(1-) + Diphosphate in the cytosol. RE1944 (EC 2.3.1.65), encoded by HMPREF9698_RS04685 or HMPREF9698_RS03720 or HMPREF9698_RS00405 or HMPREF9698_RS00475 or HMPREF9698_RS07970.

Selenoamino acid metabolism
- ATP + H2O + Selenide → AMP + phosphate + Selenophosphate in the cytosol. Selenophosphate Synthase (EC 2.7.9.3), encoded by HMPREF9698_RS04980.

Others
- H2O + Peptide-L-methionine + Oxidized thioredoxin ⇌ Peptide-L-methionine (R)-S-oxide + Reduced thioredoxin in the cytosol. Peptide-methionine thioredoxin-disulfide S-oxidoreductase, encoded by HMPREF9698_RS00175.